DNA replication - Minicystis rosea
KEGG pathway mrm03030
Organism: Minicystis rosea (Prokaryotes > Bacteria > Myxococcota > Minicystis)
The steps and any description are KEGG's general ones. This genome's genes are matched to them by orthology.
Class: Genetic Information Processing > Replication and repair

A complex network of interacting proteins and enzymes is required for DNA replication. Generally, DNA replication follows a multistep enzymatic pathway. At the DNA replication fork, a DNA helicase (DnaB or MCM complex) precedes the DNA synthetic machinery and unwinds the duplex parental DNA in cooperation with the SSB or RPA. On the leading strand, replication occurs continuously in a 5 to 3 direction, whereas on the lagging strand, DNA replication occurs discontinuously by synthesis and joining of short Okazaki fragments. In prokaryotes, the leading strand replication apparatus consists of a DNA polymerase (pol III core), a sliding clamp (beta), and a clamp loader (gamma delta complex). The DNA primase (DnaG) is needed to form RNA primers. Normally, during replication of the lagging-strand DNA template, an RNA primer is removed either by an RNase H or by the 5 to 3 exonuclease activity of DNA pol I, and the DNA ligase joins the Okazaki fragments. In eukaryotes, three DNA polymerases (alpha, delta, and epsilon) have been identified. DNA primase forms a permanent complex with DNA polymerase alpha. PCNA and RFC function as a clamp and a clamp loader. FEN 1 and RNase H1 remove the RNA from the Okazaki fragments and DNA ligase I joins the DNA.

## Genes
- A7982_08646: DNA polymerase III alpha subunit protein [K02342; EC 2.7.7.7]
- A7982_04722: DNA polymerase III epsilon subunit protein [K02342; EC 2.7.7.7]
- A7982_02490: DNA polymerase III alpha subunit protein [K02337; EC 2.7.7.7]
- A7982_11960: DNA polymerase III subunits gamma and tau [K02343; EC 2.7.7.7]
- A7982_05672: DNA polymerase III delta prime subunit protein [K02341; EC 2.7.7.7]
- A7982_06607: DNA polymerase III delta subunit protein [K02340; EC 2.7.7.7]
- A7982_09242: DNA polymerase III beta subunit protein [K02338; EC 2.7.7.7]
- A7982_11438: Replicative DNA helicase [K02314; EC 5.6.2.3]
- A7982_00560: DNA primase [K02316; EC 2.7.7.101]
- A7982_09159: Single-stranded DNA-binding protein [K03111]
- A7982_11377: Single-stranded DNA-binding protein [K03111]
- A7982_12166: Single-stranded DNA-binding protein [K03111]
- A7982_07011: Ribonuclease HI [K03469; EC 3.1.26.4]
- A7982_04070: DNA polymerase I [K02335; EC 2.7.7.7]
- A7982_02298: DNA ligase [K01972; EC 6.5.1.2]
- A7982_04102: DNA ligase [K01972; EC 6.5.1.2]
- A7982_02723: DNA polymerase II [K02319; EC 2.7.7.7]
